One subsystem of EMBL GEMs Gluconobacter morbifer G707, a genome-scale metabolic model of Gluconobacter morbifer G707: 13 reactions and 14 genes.
The model file names no subsystems; reactions are grouped by the subsystem or pathway that their identifiers have in BiGG, VMH, KEGG or MetaCyc, so a group may be only a fragment of its pathway.

- Acetyl-CoA + Butanoyl-CoA <-> 3-Oxohexanoyl-CoA + CoA in the cytosol. Acetyl-CoA C-acyltransferase (butanoyl-CoA) (r) (EC 2.3.1.9), no gene assigned.
- Acetyl-CoA + Dodecanoyl-CoA (n-C12:0CoA) <-> 3-Oxotetradecanoyl-CoA + CoA in the cytosol. Acetyl-CoA C-acyltransferase (dodecanoyl-CoA) (r) (EC 2.3.1.9), no gene assigned.
- Acetyl-CoA + ATP + Bicarbonate -> ADP + H+ + Malonyl-CoA + Phosphate in the cytosol. Acetyl-CoA carboxylase (EC 6.4.1.2), encoded by (WP_008852464.1 and WP_008852554.1 and WP_008852756.1 and WP_083813582.1) or (WP_008852464.1 and WP_008852756.1 and WP_040507589.1 and WP_083813582.1) or (WP_008852756.1 and WP_040507324.1 and WP_040509346.1 and WP_083813582.1).
- Acyl carrier protein + Malonyl-CoA <-> CoA + Malonyl-[acyl-carrier protein] in the cytosol. Malonyl-CoA-ACP transacylase (EC 2.3.1.86), encoded by WP_040507763.1 or (WP_011253554.1 and WP_040507763.1).
- Acetoacetyl-ACP + 14 H+ + 4 Malonyl-[acyl-carrier protein] + 10 NADPH -> 4 Acyl carrier protein + 4 CO2 + Dodecanoyl-ACP (n-C12:0ACP) + 5 H2O + 10 NADP+ in the cytosol. Fatty acid biosynthesis (n-C12:0), encoded by WP_008850846.1 and WP_008850898.1 and WP_040507417.1 and WP_040507677.1.
- Acyl carrier protein + Acetyl-CoA <-> Acetyl-ACP + CoA in the cytosol. Acetyl-CoA ACP transacylase (EC 2.3.1.86), encoded by WP_008851524.1 or WP_040507417.1 or (WP_008851524.1 and WP_011253554.1).
- Acetyl-ACP + H+ + Malonyl-[acyl-carrier protein] -> Acyl carrier protein + Acetoacetyl-ACP + CO2 in the cytosol. Beta-ketoacyl-ACP synthase (EC 2.3.1.86), encoded by WP_008851524.1 or WP_040507417.1.
- Acetoacetyl-ACP + 17 H+ + 5 Malonyl-[acyl-carrier protein] + 12 NADPH -> 5 Acyl carrier protein + 5 CO2 + 6 H2O + Myristoyl-ACP (n-C14:0ACP) + 12 NADP+ in the cytosol. Fatty acid biosynthesis (n-C14:0), encoded by WP_008850846.1 and WP_008850898.1 and WP_040507417.1 and WP_040507677.1.
- Acetoacetyl-ACP + 20 H+ + 6 Malonyl-[acyl-carrier protein] + 14 NADPH -> 6 Acyl carrier protein + 6 CO2 + 7 H2O + 14 NADP+ + Palmitoyl-ACP (n-C16:0ACP) in the cytosol. Fatty acid biosynthesis (n-C16:0), encoded by WP_008850846.1 and WP_008850898.1 and WP_040507417.1 and WP_040507677.1.
- Dodecanoyl-ACP (n-C12:0ACP) + 2 H+ + Malonyl-[acyl-carrier protein] + NADPH -> (R)-3-Hydroxytetradecanoyl-[acyl-carrier protein] + Acyl carrier protein + CO2 + NADP+ in the cytosol. 3-hydroxy-myristoyl-ACP synthesis, encoded by WP_008850898.1 and WP_040507417.1.
- Acetyl-CoA + H+ + Malonyl-[acyl-carrier protein] -> Acetoacetyl-ACP + CO2 + CoA in the cytosol. Beta-ketoacyl-ACP synthase (2) (EC 2.3.1.180), encoded by WP_008851524.1 or WP_040507417.1.
- H+ + Malonyl-[acyl-carrier protein] -> Acetyl-ACP + CO2 in the cytosol. Malonyl-ACP decarboxylase (EC 4.1.1.87), encoded by WP_008851524.1 or WP_040507417.1.
- Butanoyl-CoA + FAD <-> Crotonoyl-CoA + FADH2 in the cytosol. Acyl-CoA dehydrogenase (butanoyl-CoA) (EC 1.3.99.3), no gene assigned.

Subsystem: Membrane Lipid Metabolism